MapMan bin: Nucleotide metabolism > deoxynucleotides > biosynthesis > ribonucleoside-diphosphate reductase heterodimer > large subunit
Species: Magnolia biondii
Database: MapMan bin assignment (PLAZA 5.0)
Identifier: 6.3.1.1.1
Parent bin: Nucleotide metabolism > deoxynucleotides > biosynthesis > ribonucleoside-diphosphate reductase heterodimer

Genes assigned to this bin (1):
- MBI06_g24638_MAGBIO
